Organism: Flavobacterium cheniae. Proteins placed by automatic annotation (unreviewed entries).

Member: thymidylate synthase (EC 2.1.1.45). Genes: thyA (IP97_01684, A0A562KFC5)
  dUMP + (6R)-5,10-methylene-5,6,7,8-tetrahydrofolate = 7,8-dihydrofolate + dTMP [RHEA:12104]

Pathway: dTTP biosynthesis (pyrimidine metabolism) in Flavobacterium cheniae.
